# Protein translocation > chloroplast > inner envelope TIC translocation system > TOC-TIC interconnecting protein (Tic236)

Organism: Fragaria vesca
Source: MapMan bin assignment (PLAZA 5.0)

Genes assigned to this bin (1):
- FvH4_2g30180

Identifier: 23.1.3.7
Parent bin: Protein translocation > chloroplast > inner envelope TIC translocation system
